FAD biosynthesis in Oryctolagus cuniculus

Class: Cofactor biosynthesis. Proteins placed by automatic annotation (unreviewed entries).

Sub-pathway: FAD from FMN
Step 1 of 1: FAD synthase (EC 2.7.7.2). Genes: FLAD1 (G1TWC9)
  FMN + ATP + H(+) = FAD + diphosphate [RHEA:17237]
